Organism: Homo sapiens

Components:
- TAF4 (Transcription initiation factor TFIID subunit 4, UniProt O00268)
- TAF6 (Transcription initiation factor TFIID subunit 6, UniProt P49848)
- TAF5 (Transcription initiation factor TFIID subunit 5, UniProt Q15542)
- TAF3 (Transcription initiation factor TFIID subunit 3, UniProt Q5VWG9)
- TAF8 (Transcription initiation factor TFIID subunit 8, UniProt Q7Z7C8)

Evidence: machine learning method evidence used in automatic assertion (ECO:0008004)

Complex: Predicted complex TAF3-TAF4-TAF5-TAF6 and others
Complex Portal accession: CPX-26175